Organism: Aquilegia oxysepala
Source: MapMan bin assignment (PLAZA 5.0)

Genes assigned to this bin (5):
Aqoxy1G00160, Aqoxy1G02651, Aqoxy1G03467, Aqoxy7G02658, Aqoxy7G04194

MapMan bin: Protein modification > phosphorylation > TKL protein kinase superfamily > protein kinase (LRR-V)
Identifier: 18.4.1.5
Parent bin: Protein modification > phosphorylation > TKL protein kinase superfamily
